Lipoprotein biosynthesis (N-acyl transfer) in Oxynema aestuarii AP17

Class: Protein modification. Proteins placed by automatic annotation (unreviewed entries).

Member: apolipoprotein N-acyltransferase (EC 2.3.1.269). Genes: lnt (HCG48_21505, A0A6H1U890)
  N-terminal S-1,2-diacyl-sn-glyceryl-L-cysteinyl-[lipoprotein] + a glycerophospholipid = N-acyl-S-1,2-diacyl-sn-glyceryl-L-cysteinyl-[lipoprotein] + a 2-acyl-sn-glycero-3-phospholipid + H(+) [RHEA:48228]
